MapMan bin: Photosynthesis > photophosphorylation > cytochrome b6/f complex > apocytochrome f component PetA
Species: Zea mays
Database: MapMan bin assignment (PLAZA 5.0)
Identifier: 1.1.2.1
Parent bin: Photosynthesis > photophosphorylation > cytochrome b6/f complex

Genes assigned to this bin (6):
petA, Zm00001eb039160, Zm00001eb105240, Zm00001eb434900, Zm00001eb435170, Zm00001eb436740
